Organism: Drosophila melanogaster

Inferred computationally, by protein orthology, from the curated human pathway; names of forms and residue numbers follow that pathway's proteins.

Steps in order:

Step 1. Nuclear PHD1,3 hydroxylates proline residues on HIF1A
Reaction: 2 2OG + sima(1-826) + 2 O2 → 2xHP-HIF1A (sima) + 2 SUCCA + 2 CO2
Takes place in: nucleoplasm
Catalyst: PHD1,3, peptidyl-proline 4-dioxygenase activity
Where:
  2OG = 2-oxoglutarate(2-)
  2xHP-HIF1A (sima): with monohydroxylated proline at 402, monohydroxylated proline at 564
  SUCCA = succinate(2-)
  PHD1,3 = any of EGLN3:AscH-:Fe2+, EGLN2:AscH-:Fe2+
  EGLN3:AscH-:Fe2+ = complex of Fe2+, AscH-, Hph(1-239)
  AscH- = L-ascorbate
  EGLN2:AscH-:Fe2+ = complex of Fe2+, AscH-, Hph(1-407)
References, PMID: 15247232, 12788921, 21335549, 11598268, 15474027, 12351678, 12615973, 17434750, 12912907, 11292862, 11292861
Next: step 3

Step 2. Nuclear PHD1,3 hydroxylates proline residues on HIF3A
Reaction: sima(1-669) + 2OG + O2 → sima(1-669) {monohydroxylated proline at 492} + CO2 + SUCCA
Takes place in: nucleoplasm
Catalyst: PHD1,3, peptidyl-proline 4-dioxygenase activity
References, PMID: 12788921, 12538644, 12615973
Next: step 3

Step 3. Nuclear VHL:EloB,C:CUL2:RBX1 binds hydroxyprolyl-HIF-alpha
Reaction: VHL:EloB,C:CUL2:RBX1 + 2xHP-EPAS1 (sima) → hydroxyPro-HIF-alpha:VHL:EloB,C:CUL2:RBX1
Takes place in: nucleoplasm
Where:
  VHL:EloB,C:CUL2:RBX1 = complex of CUL2, VBC Complex, RBX1 (Roc1a)
  VBC Complex = complex of EloC, EloB, VHL
  2xHP-EPAS1 (sima): with monohydroxylated proline at 405, monohydroxylated proline at 531
  hydroxyPro-HIF-alpha:VHL:EloB,C:CUL2:RBX1 = complex of VHL:EloB,C:CUL2:RBX1, 2xHP-EPAS1 (sima)
References, PMID: 9122164, 11454738, 12101228, 12821933, 10944113, 11358837, 10878807, 11292862, 11504942, 11024059, 10823831, 11292861
Next: step 4

Step 4. Nuclear VBC complex ubiquitinylates HIF-alpha
Reaction: UBE2D1,2,3:Ubiquitin + hydroxyPro-HIF-alpha:VHL:EloB,C:CUL2:RBX1 → ub-HIF-alpha:VHL:EloB,C:CUL2:RBX1 + eff
Takes place in: nucleoplasm
Catalyst: hydroxyPro-HIF-alpha:VHL:EloB,C:CUL2:RBX1, ubiquitin-protein transferase activity (active unit: VHL) (EC 6.3.2.19)
Where:
  UBE2D1,2,3:Ubiquitin = complex of eff, Ubiquitin
  Ubiquitin = any of RpL40(1-76), Ubi-p5E(1-76), UBI-P63E 1, UBI-P63E 2, UBI-P63E 3, UBI-P63E 11 (RpS27A), RpS27A(77-152)
  ub-HIF-alpha:VHL:EloB,C:CUL2:RBX1 = complex of ub-hydroxyPro-HIF-alpha, VHL:EloB,C:CUL2:RBX1
  ub-hydroxyPro-HIF-alpha = complex of Ubiquitin, 2xHP-EPAS1 (sima)
References, PMID: 10973499, 11454738, 12538644, 12101228, 10878807, 9891082, 10535940
Next: step 5

Step 5. ub-hydroxyPro-HIF-alpha:VHL:EloB,C:CUL2:RBX1 translocates from the nucleus to the cytosol
Reaction: ub-HIF-alpha:VHL:EloB,C:CUL2:RBX1 [nucleoplasm] → ub-hydroxyPro-HIF-alpha:VHL:EloB:EloC:CUL2:RBX1 [cytosol]
Where:
  ub-hydroxyPro-HIF-alpha:VHL:EloB:EloC:CUL2:RBX1 = complex of ub-hydroxyPro-HIF-alpha, RBX1-CUL2-EloB,C-VHL
  RBX1-CUL2-EloB,C-VHL = complex of CUL2, VBC complex, RBX1 (Roc1a)
  VBC complex = complex of ELOC, VHL, ELOB
References, PMID: 12101228, 16738327, 9891082
Next: step 10

Step 6. Cytosolic PHD2,3 hydroxylates proline residues on HIF1A
Reaction: sima(1-826) + 2 O2 + 2 2OG → 2 CO2 + 2 SUCCA + 2xHP-HIF1A (sima)
Takes place in: cytosol
Catalyst: PHD2,3:LIMD1,AJUBA,WTIP:VHL:EloB:EloC:CUL2:RBX1, peptidyl-proline 4-dioxygenase activity (active unit: PHD2,3)
Where:
  PHD2,3:LIMD1,AJUBA,WTIP:VHL:EloB:EloC:CUL2:RBX1 = complex of jub(1-676), RBX1-CUL2-EloB,C-VHL, PHD2,3
  PHD2,3 = any of EGLN3:AscH-:Fe2+, EGLN1:AscH-:Fe2+
  EGLN1:AscH-:Fe2+ = complex of Hph(2-426), AscH-, Fe2+
References, PMID: 11598268, 15474027, 12615973, 22286099, 17434750, 11292862, 11292861, 17182618, 15247232, 15652751, 18337469, 12788921, 21335549, 15987702, 12351678, 12912907
Next: step 8

Step 7. Cytosolic PHD2,3 hydroxylates proline residues on HIF3A
Reaction: O2 + 2OG + sima(1-669) → CO2 + SUCCA + sima(1-669) {monohydroxylated proline at 492}
Takes place in: cytosol
Catalyst: PHD2,3:LIMD1,AJUBA,WTIP:VHL:EloB:EloC:CUL2:RBX1, peptidyl-proline 4-dioxygenase activity (active unit: PHD2,3)
References, PMID: 18337469, 12788921, 12538644, 12615973
Next: step 8

Step 8. Cytosolic VHL:EloB,C:CUL2:RBX1 binds hydroxyprolyl-HIF-alpha
Reaction: 2xHP-EPAS1 (sima) + PHD2,3:LIMD1,AJUBA,WTIP:VHL:EloB:EloC:CUL2:RBX1 → hydroxyPro-HIF-alpha:VHL:EloB,C:CUL2:RBX1:LIMD1,AJUBA,WTIP:PHD2,3
Takes place in: cytosol
Where:
  hydroxyPro-HIF-alpha:VHL:EloB,C:CUL2:RBX1:LIMD1,AJUBA,WTIP:PHD2,3 = complex of 2xHP-EPAS1 (sima), PHD2,3:LIMD1,AJUBA,WTIP:VHL:EloB:EloC:CUL2:RBX1
References, PMID: 11454738, 22286099, 12821933, 10944113, 11358837, 10878807, 11292862, 11504942, 10823831, 11292861
Next: step 9

Step 9. Cytosolic VBC complex ubiquitinylates hydroxyprolyl-HIF-alpha
Reaction: UBE2D1,2,3:Ubiquitin + hydroxyPro-HIF-alpha:VHL:EloB,C:CUL2:RBX1:LIMD1,AJUBA,WTIP:PHD2,3 → eff + ub-hydroxyPro-HIF-alpha:VHL:EloB:EloC:CUL2:RBX1:LIMD1,AJUBA,WTIF:PHD2,3
Takes place in: cytosol
Catalyst: hydroxyPro-HIF-alpha:VHL:EloB,C:CUL2:RBX1:LIMD1,AJUBA,WTIP:PHD2,3, ubiquitin-protein transferase activity (active unit: VHL) (EC 6.3.2.19)
Where:
  ub-hydroxyPro-HIF-alpha:VHL:EloB:EloC:CUL2:RBX1:LIMD1,AJUBA,WTIF:PHD2,3 = complex of ub-hydroxyPro-HIF-alpha, PHD2,3:LIMD1,AJUBA,WTIP:VHL:EloB:EloC:CUL2:RBX1
References, PMID: 10973499, 11454738, 12538644, 12101228, 22286099, 10878807, 9891082, 10535940
Next: step 10

Step 10. Proteasome proteolyzes ub-HIF-alpha
Reaction: ub-hydroxyPro-HIF-alpha:VCB (with or without LIMD1) → VBC complex (with or without LIMD1) + ubiquitin
Takes place in: cytosol
Catalyst: 26S proteasome, endopeptidase activity
Where:
  ub-hydroxyPro-HIF-alpha:VCB (with or without LIMD1) = any of ub-hydroxyPro-HIF-alpha:VHL:EloB:EloC:CUL2:RBX1, ub-hydroxyPro-HIF-alpha:VHL:EloB:EloC:CUL2:RBX1:LIMD1,AJUBA,WTIF:PHD2,3
  VBC complex (with or without LIMD1) = any of PHD2,3:LIMD1,AJUBA,WTIP:VHL:EloB:EloC:CUL2:RBX1, RBX1-CUL2-EloB,C-VHL
  ubiquitin = any of UBI-P63E 12 (RpL40), Ubi-p5E(1-76), UBI-P63E 1, UBI-P63E 2, UBI-P63E 3, UBI-P63E 11 (RpS27A), RpS27A(77-152)
  26S proteasome = complex of 19S regulatory particle, 20S core particle
  19S regulatory particle = complex of 19S RP base, 19S RP lid
  19S RP base = complex of PSMC3:PSMC6, PSMC4:PSMC5, Rpn2, Rpn13, PSMC2:PSMC1:PSMD2
  PSMC3:PSMC6 = complex of Rpt5, Rpt4
  PSMC4:PSMC5 = complex of Rpt3, PSMC5 (Rpt6)
  PSMC2:PSMC1:PSMD2 = complex of Rpn1, PSMC2:PSMC1
  PSMC2:PSMC1 = complex of PSMC1 (Rpt2), Rpt1
  19S RP lid = complex of Rpn12, 19S RP lid particle 2
  19S RP lid particle 2 = complex of 19S RP Lid Module 1, 19S RP lid particle 3
  19S RP Lid Module 1 = complex of PSMD7:PSMD12:PSMD13:PSMD14, Rpn6
  PSMD7:PSMD12:PSMD13:PSMD14 = complex of Rpn8, Rpn5, PSMD14 (Rpn11), Rpn9
  19S RP lid particle 3 = complex of Rpn3, Rpn7, Ghost homologue of SEM1
  20S core particle = complex of 2 20S CP inner ring, 2 20S CP outer ring
  20S CP inner ring = complex of Prosbeta3, Prosbeta7(46-264), Prosbeta1(35-239), Prosbeta2(44-277), Prosbeta5(60-263), Ghost homologue of PSMB1, Prosbeta4
  20S CP outer ring = complex of Prosalpha7, Prosalpha1, Prosalpha2, Prosalpha6, Prosalpha3, Prosalpha5, Homologues of PSMA7
  Homologues of PSMA7 = any of Prosalpha4, Prosalpha4T1, Prosalpha4T2
References, PMID: 11454738, 12101228, 11292862, 11292861

Participating genes (45): Cul2, EloB, EloC, Hph, Prosalpha1, Prosalpha2, Prosalpha3, Prosalpha4, Prosalpha4T1, Prosalpha4T2, Prosalpha5, Prosalpha6, Prosalpha7, Prosbeta1, Prosbeta2, Prosbeta3, Prosbeta4, Prosbeta5, Prosbeta7, Roc1a, RpL40, RpS27A, Rpn1, Rpn11, Rpn12, Rpn13, Rpn2, Rpn3, Rpn5, Rpn6, Rpn7, Rpn8, Rpn9, Rpt1, Rpt2, Rpt3, Rpt4, Rpt5, Rpt6, Ubi-p5E, Ubi-p63E, Vhl, eff, jub, sima

These steps make up the pathway: Oxygen-dependent proline hydroxylation of Hypoxia-inducible Factor Alpha
Reactome R-DME-1234176; GO: cellular response to hypoxia (GO:0071456)

Part of: Cellular response to hypoxia

References, PMID: 11598268, 12538644, 15474027, 12615973, 17434750, 11292862, 19208626, 11292861, 15247232, 12788921, 21335549, 12351678, 18184961, 12912907